Organism: Ceratophyllum demersum
Source: MapMan bin assignment (PLAZA 5.0)

Subgroup 1 (4):
CDE04G2459, CDE02G2154, CDE09G0912, CDE05G3538

MapMan bin: Lipid metabolism > lipid degradation > phospholipase activities > phospholipase C activities
Identifier: 5.7.2.3
Parent bin: Lipid metabolism > lipid degradation > phospholipase activities
Child terms with annotated genes: Lipid metabolism > lipid degradation > phospholipase activities > phospholipase C activities > phospholipase C (nPLC) (4)
